EMBL GEMs Mesoaciditoga lauensis cd 1655R DSM 25116, a genome-scale metabolic model of Mesoaciditoga lauensis cd 1655R DSM 25116: subsystems with one or two reactions
The model file names no subsystems; reactions are grouped by the subsystem or pathway that their identifiers have in BiGG, VMH, KEGG or MetaCyc, so a group may be only a fragment of its pathway.

Benzoate degradation
- CoA + 3-Oxoadipyl-CoA → Acetyl-CoA + Succinyl-CoA in the cytosol. 3-oxoadipyl-CoA thiolase (EC 2.3.1.174), encoded by WP_036223681.1.

Pyruvate Met
- Acetyl phosphate + H2O → Acetate + H+ + Phosphate in the cytosol. Acylphosphatase (2) (EC 3.6.1.7), encoded by WP_051962551.1.

Nucleotide Metabolism
- AMP + Inorganic triphosphate ⇌ ADP + Diphosphate in the cytosol. Adenylate kinase (Inorganic triphosphate) (EC 2.7.4.3), no gene assigned.

IMP Biosynthesis
- 5-amino-1-(5-phospho-D-ribosyl)imidazole + CO2 ⇌ 5-amino-1-(5-phospho-D-ribosyl)imidazole-4-carboxylate + H+ in the cytosol. Phosphoribosylaminoimidazole carboxylase (EC 4.1.1.21), encoded by WP_036222607.1.

Glycerolipid metabolism
- D-Glyceraldehyde + H+ + NADPH → Glycerol + NADP+ in the cytosol. Alcohol dehydrogenase  glycerol  NADP (EC 1.1.1.72), encoded by WP_036222291.1.

Tryptophan metabolism
- H2O + NAD+ + Indole 3 acetaldehyde → 2 H+ + NADH + Indole 3 acetate in the cytosol. Aldehyde dehydrogenase (indole-3-acetaldehyde, NAD) (EC 1.2.1.3), no gene assigned.
- 2-Oxoglutarate + L-Tryptophan ⇌ L-Glutamate + Indolepyruvate in the cytosol. Tryptophan transaminase (EC 2.6.1.27), encoded by WP_036225251.1 or WP_036226353.1 or WP_081895223.1.

Methylglyoxal Metabolism
- Dihydroxyacetone phosphate → Methylglyoxal + Phosphate in the cytosol. Methylglyoxal synthase (EC 4.2.3.3), encoded by WP_036223105.1 (can also be spontaneous).
- H+ + Methylglyoxal + NADPH → Acetol + NADP+ in the cytosol. Aldose reductase (methylglyoxal) (EC 1.1.1.-), encoded by WP_036222291.1 or WP_036222968.1.

ATP-driven transport
- ATP [cytosol] + H2O [cytosol] + L-Arginine [extracellular space] → ADP [cytosol] + L-Arginine [cytosol] + H+ [cytosol] + Phosphate [cytosol]. L-arginine transport via ABC system (EC 3.6.3.21), encoded by WP_036222553.1 and WP_036225150.1 and WP_051962935.1.
- ATP [cytosol] + H2O [cytosol] + L-Threonine [extracellular space] → ADP [cytosol] + H+ [cytosol] + Phosphate [cytosol] + L-Threonine [cytosol]. L-threonine transport via ABC system, encoded by WP_036224348.1 and WP_036224350.1 and WP_036224352.1 and WP_036224354.1 and WP_036224387.1.

Oxidative Phosphorylation
- ADP [cytosol] + Phosphate [cytosol] + 4 H+ [periplasm] → ATP [cytosol] + 3 H+ [cytosol] + H2O [cytosol]. ATP synthase (four protons for one ATP) (periplasm) (EC 3.6.3.14), no gene assigned.
- H+ + NADPH + Oxidized thioredoxin → NADP+ + Reduced thioredoxin in the cytosol. Thioredoxin reductase (NADPH) (EC 1.8.1.9), encoded by WP_036225352.1.

Lysine biosynthesis
- 2,3-Dihydrodipicolinate + H+ + NADH ⇌ NAD+ + 2,3,4,5-Tetrahydrodipicolinate in the cytosol. Dihydrodipicolinate reductase (NADH) reversible (EC 1.3.1.26), no gene assigned.

Folate biosynthesis
- Dihydroneopterin → Glycolaldehyde + 2 Amino 4 hydroxy 6 hydroxymethyl 7 8 dihydropteridine in the cytosol. Dihydroneopterin aldolase, encoded by WP_036225038.1.

Phenylacetyl-CoA pathway
- CoA + 2 H2O + 1,2-Dihydroxy-1,2-dihydrophenylacetyl-CoA → (3S)-3-Hydroxyadipyl-CoA + Acetyl-CoA + H+ + H2 in the cytosol. 1,2-Dihydroxy-1,2-dihydrophenylacetyl-CoA Hydratase/Isomerase/Ketothiolase complex, no gene assigned.

Polyprenyl Metabolism
- Farnesyl diphosphate + 7 Isopentenyl diphosphate → 7 Diphosphate + All trans Decaprenyl diphosphate in the cytosol. Decaprenyl synthase (EC 2.5.1.91), no gene assigned.
- Isopentenyl diphosphate + All trans Decaprenyl diphosphate → Diphosphate + Undecaprenyl diphosphate in the cytosol. Undecaprenyl-diphosphate synthase, encoded by WP_081895082.1.

Fructose and mannose metabolism
- D-Fructose 1-phosphate ⇌ Dihydroxyacetone phosphate + D-Glyceraldehyde in the cytosol. D Fructose 1 phosphate D glyceraldehyde 3 phosphate lyase (EC 4.1.2.13), encoded by WP_036223638.1 or WP_036226422.1.

Wood Ljungadhl Pathway
- CO2 + H+ + Ferredoxin (reduced form 4:2) → Formate + Ferredoxin (oxidized form 4:2) in the cytosol. Formate Dehydrogenase(Ferredoxin dependent), encoded by WP_036225630.1.
- H+ + 5,10-Methylenetetrahydrofolate + 2 NADH + Ferredoxin (oxidized form 4:2) ⇌ 5-Methyltetrahydrofolate + 2 NAD+ + Ferredoxin (reduced form 4:2) in the cytosol. 5,10-methylenetetrahydrofolate reductase (Ferredoxin) Electron bifurcating, no gene assigned.

Glycine, serine and threonine metabolism
- Glycine + H+ + Lipoylprotein → CO2 + S Aminomethyldihydrolipoylprotein in the cytosol. Glycine-cleavage complex (EC 1.4.4.2), encoded by WP_036226161.1 and WP_036226162.1.

One carbon pool by folate
- 5,6,7,8-Tetrahydrofolate + S Aminomethyldihydrolipoylprotein → 5,10-Methylenetetrahydrofolate + Ammonium + Dihydrolipolprotein in the cytosol. Glycine cleavage complex (EC 2.1.2.10), encoded by WP_036226157.1.

Glutamate metabolism
- ATP + L-Glutamate + Ammonium → ADP + L-Glutamine + H+ + Phosphate in the cytosol. Glutamine synthetase (EC 6.3.1.2), encoded by WP_036222125.1 or WP_036222610.1.
- L-Glutamate + H2O + NAD+ → 2-Oxoglutarate + H+ + NADH + Ammonium in the cytosol. Glutamate dehydrogenase  NAD (EC 1.4.1.4), encoded by WP_036224763.1.

DGLU transport
- H+ [extracellular space] + D-Glutamate [extracellular space] → D-Glutamate [cytosol] + H+ [cytosol]. D glutamate transport in via proton symport, no gene assigned.

Glyoxylate Metabolism
- Glyoxylate + H+ + NADH → Glycolate + NAD+ in the cytosol. Glycolate dehydrogenase (NAD) (EC 1.1.1.79), encoded by WP_036224983.1.
- Glyoxylate + H+ + NADPH → Glycolate + NADP+ in the cytosol. Glycolate dehydrogenase (NADP) (EC 1.1.1.79), encoded by WP_036224983.1.

Glyoxylate and dicarboxylate metabolism
- Glycolate + O2 → Glyoxylate + Hydrogen peroxide in the cytosol. Glycolate oxidase (EC 1.1.3.15), encoded by WP_036222626.1.

Channel-type facilitator
- Potassium [cytosol] + H+ [extracellular space] → H+ [cytosol] + Potassium [extracellular space]. Potassium transport out via proton antiport, encoded by WP_036222191.1.

Starch and sucrose metabolism
- H2O + Maltose → 2 D-Glucose in the cytosol. Alpha glucosidase (EC 3.2.1.20), encoded by WP_036223576.1 or WP_036223854.1.

Vitamins and Cofactor Biosynthesis
- 2-C-methyl-D-erythritol 2,4-cyclodiphosphate + H+ + Ferredoxin (reduced form 4:2) → 1-hydroxy-2-methyl-2-(E)-butenyl 4-diphosphate + H2O + Ferredoxin (oxidized form 4:2) in the cytosol. 2C-methyl-D-erythritol 2,4 cyclodiphosphate dehydratase, encoded by WP_036223360.1.
- D-4'-Phosphopantothenate + CTP + L-Cysteine → N-((R)-4-Phosphopantothenoyl)-L-cysteine + CDP + H+ + Phosphate in the cytosol. Phosphopantothenate-cysteine ligase (EC 6.3.2.5), encoded by WP_036225358.1.

Carbohydrates and related molecules
- 2 H2O + Dextrin → 2 D-Glucose in the cytosol. Maltodextrin glucosidase  dextrin, encoded by WP_036223576.1.

Nicotinate and nicotinamide metabolism
- H+ + Nicotinate + 5-Phospho-alpha-D-ribose 1-diphosphate → Nicotinate D-ribonucleotide + Diphosphate in the cytosol. NAPRTase (EC 2.4.2.11), encoded by WP_051962550.1.

Biomass and maintenance functions
- ATP + H2O → ADP + H+ + Phosphate in the cytosol. Nucleoside-triphosphatase (ATP) (EC 3.6.4.9), encoded by WP_051962937.1 or WP_081895104.1 or WP_081895134.1.
- ATP + H2O → ADP + H+ + Phosphate in the cytosol. ATP maintenance requirement (EC 3.6.1.15, 3.6.1.3, 3.6.1.5), spontaneous (no gene).

Valine, leucine and isoleucine degradation
- 4-Methyl-2-oxopentanoate + CoA + NAD+ → CO2 + NADH + Isovaleryl-CoA in the cytosol. 2-oxoisovalerate dehydrogenase (acylating; 4-methyl-2-oxopentaoate) (EC 1.2.1.25), no gene assigned.

Sulfur metabolism
- H2O + 3'-Phosphoadenylyl sulfate → 2 H+ + Adenosine 3',5'-bisphosphate + Sulfate in the cytosol. PAPSSH (EC 3.6.2.2), no gene assigned.
- 2 Reduced glutathione + Thiosulfate ⇌ Oxidized glutathione + Hydrogen sulfide + Sulfite in the cytosol. Thiosulfate Reductase (EC 2.8.1.3), no gene assigned.

Gluconeogenesis
- H+ + Pyruvate + Lipoamide → CO2 + S-Acetyldihydrolipoamide in the cytosol. Pyruvate dehydrogenase (lipoamide) (EC 1.2.4.1), no gene assigned.
- CoA + S-Acetyldihydrolipoamide ⇌ Acetyl-CoA + Dihydrolipoamide in the cytosol. Pyruvate dehydrogenase (dihydrolipoamide) reversible (EC 2.3.1.12), no gene assigned.

TCA cycle
- NAD+ + Dihydrolipoamide → H+ + NADH + Lipoamide in the cytosol. Pyruvate dehydrogenase (dihydrolipoamide dehydrogenase) reversible (EC 1.8.1.4), encoded by WP_036224447.1.

Phenylalanine metabolism
- H2 + O2 + Phenylacetyl-CoA → 1,2-Dihydroxy-1,2-dihydrophenylacetyl-CoA in the cytosol. Phenylacetyl-CoA oxygenase/reductase, no gene assigned.

Propanoate metabolism
- ATP + Bicarbonate + Propanoyl-CoA → ADP + H+ + (S)-Methylmalonyl-CoA + Phosphate in the cytosol. Propionyl-CoA carboxylase (EC 6.4.1.3), encoded by WP_036221215.1 and WP_036221220.1.

Starch metabolism
- 399 H2O + Pullulan (n=1200 repeat units, alpha-1,4 and alph-1,6 bounds) → 400 Maltotriose in the extracellular space. Pullulane hydrolysis by alpha-1,6 pullulanase and ?, encoded by WP_081895185.1.

Glycogen and sucrose metabolism
- D-Fructose 6-phosphate + UDPglucose → H+ + Sucrose 6-phosphate + UDP in the cytosol. Sucrose phosphate synthase (EC 2.4.1.14), encoded by WP_036223780.1.
- H2O + Sucrose 6-phosphate → Phosphate + Sucrose in the cytosol. Sucrose-phosphate phosphatase (EC 3.1.3.24), no gene assigned.

Alanine, aspartate and glutamate metabolism
- Pyruvate + L-Serine ⇌ L-Alanine + Hydroxypyruvate in the cytosol. Serine-pyruvate aminotransferase (EC 2.6.1.51), encoded by WP_036224821.1.

SUCC transport
- ATP [cytosol] + H2O [cytosol] + Succinate [extracellular space] → ADP [cytosol] + H+ [cytosol] + Phosphate [cytosol] + Succinate [cytosol]. Succinate transport via ABC system, encoded by WP_036223768.1.

Glycine, serine, alanine, and threonine metabolism
- L-Allo-threonine → Acetaldehyde + Glycine in the cytosol. L-allo-Threonine Aldolase (EC 4.1.2.5), encoded by WP_036226118.1.
- L-Threonine → Acetaldehyde + Glycine in the cytosol. Threonine aldolase (EC 4.1.2.5), encoded by WP_036226118.1.

Nucleotide interconversion
- DUMP + Reduced FMN + 5,10-Methylenetetrahydrofolate → DTMP + FMN + 5,6,7,8-Tetrahydrofolate in the cytosol. TMDSf (EC 2.1.1.45), no gene assigned.